Organism: Halopenitus persicus. Proteins placed by automatic annotation (unreviewed entries).

Sub-pathway: thiamine phosphate from 4-amino-2-methyl-5-diphosphomethylpyrimidine and 4-methyl-5-(2-phosphoethyl)-thiazole
Step 1 of 1: thiamine phosphate synthase (EC 2.5.1.3). Genes: thiE (SAMN05216564_101574, A0A1H3ES53)
  2-(2-carboxy-4-methylthiazol-5-yl)ethyl phosphate + 4-amino-2-methyl-5-(diphosphooxymethyl)pyrimidine + 2 H(+) = thiamine phosphate + CO2 + diphosphate [RHEA:47848]
  2-[(2R,5Z)-2-carboxy-4-methylthiazol-5(2H)-ylidene]ethyl phosphate + 4-amino-2-methyl-5-(diphosphooxymethyl)pyrimidine + 2 H(+) = thiamine phosphate + CO2 + diphosphate [RHEA:47844]
  4-methyl-5-(2-phosphooxyethyl)-thiazole + 4-amino-2-methyl-5-(diphosphooxymethyl)pyrimidine + H(+) = thiamine phosphate + diphosphate [RHEA:22328]

Sub-pathway: thiamine diphosphate from thiamine phosphate
Step 1 of 1: thiamine-phosphate kinase (EC 2.7.4.16). Genes: thiL (SAMN05216564_101174, A0A1H3DX00)
  thiamine phosphate + ATP = thiamine diphosphate + ADP [RHEA:15913]

Not placed at a step:
Member: tRNA uracil 4-sulfurtransferase (EC 2.8.1.4). Genes: thiI (SAMN05216564_1116, A0A1H3N0I6)
  [ThiI sulfur-carrier protein]-S-sulfanyl-L-cysteine + a uridine in tRNA + 2 reduced [2Fe-2S]-[ferredoxin] + ATP + H(+) = [ThiI sulfur-carrier protein]-L-cysteine + a 4-thiouridine in tRNA + 2 oxidized [2Fe-2S]-[ferredoxin] + AMP + diphosphate [RHEA:24176]
  [ThiS sulfur-carrier protein]-C-terminal Gly-Gly-AMP + S-sulfanyl-L-cysteinyl-[cysteine desulfurase] + AH2 = [ThiS sulfur-carrier protein]-C-terminal-Gly-aminoethanethioate + L-cysteinyl-[cysteine desulfurase] + A + AMP + 2 H(+) [RHEA:43340]
Member: sulfide-dependent adenosine diphosphate thiazole synthase (EC 2.4.2.59). Genes: thi4 (SAMN05216564_104191, A0A1H3IPP3)
  hydrogen sulfide + glycine + NAD(+) = ADP-5-ethyl-4-methylthiazole-2-carboxylate + nicotinamide + 3 H2O + H(+) [RHEA:55704]

Pathway: thiamine diphosphate biosynthesis (cofactor biosynthesis) in Halopenitus persicus.
